Organism: endosymbiont of Tevnia jerichonana (vent Tica). Proteins placed by automatic annotation (unreviewed entries).

Sub-pathway: KDO(2)-lipid A from CMP-3-deoxy-D-manno-octulosonate and lipid IV(A)
Step 3 of 4: Kdo2-lipid IVA acyltransferase (EC 2.3.1.241). Genes: htrB (TevJSym_ad00980, G2FCY4)
  an alpha-Kdo-(2->4)-alpha-Kdo-(2->6)-lipid IVA + a fatty acyl-[ACP] = an alpha-Kdo-(2->4)-alpha-Kdo-(2->6)-(acyl)-lipid IVA + holo-[ACP] [RHEA:69396]

Not placed at a step:
Other members. Genes: acpP (TevJSym_bc00160, G2FIE5)

Pathway: KDO(2)-lipid A biosynthesis (glycolipid biosynthesis) in endosymbiont of Tevnia jerichonana (vent Tica).
